Polyketide sugar unit biosynthesis - Micromonospora halotolerans
KEGG pathway mhaw00523
Organism: Micromonospora halotolerans (Prokaryotes > Bacteria > Actinomycetota > Micromonospora)
Projected from a reference pathway through KEGG orthologs, so not all of it need apply to this organism.
Class: Metabolism > Metabolism of terpenoids and polyketides

Reactions
* dTDP-3,4-dioxo-2,6-dideoxy-D-glucose => dTDP-4-oxo-2,6-dideoxy-D-allose. dTDP-3,4-dioxo-2,6-dideoxy-D-glucose + NADPH + H+ <=> dTDP-4-oxo-2,6-dideoxy-D-allose + NADP+ (R11051, EC 1.1.1.-). Catalysed by NDP-hexose C3-ketoreductase / dTDP-4-oxo-2-deoxy-alpha-D-pentos-2-ene 2,3-reductase: RMN56_09020.
* dTDP-glucose => dTDP-4-oxo-6-deoxy-D-glucose. dTDP-glucose <=> dTDP-4-oxo-6-deoxy-D-glucose + H2O (R06513, EC 4.2.1.46). Catalysed by dTDP-glucose 4,6-dehydratase: rfbB (RMN56_31310), RMN56_12150.
* dTDP-4-dehydro-beta-L-rhamnose => dTDP-L-rhamnose. dTDP-L-rhamnose + NADP+ <=> dTDP-4-dehydro-beta-L-rhamnose + NADPH + H+ (R02777, EC 1.1.1.133). Catalysed by dTDP-4-dehydrorhamnose reductase: RMN56_00485.
* dTDP-4-oxo-2-deoxy-alpha-D-pentos-2-ene => dTDP-4-oxo-2-deoxy-beta-L-xylose. dTDP-4-oxo-2-deoxy-alpha-D-pentos-2-ene + NADPH + H+ <=> dTDP-4-oxo-2-deoxy-beta-L-xylose + NADP+ (R11474, EC 1.1.1.-). Catalysed by NDP-hexose C3-ketoreductase / dTDP-4-oxo-2-deoxy-alpha-D-pentos-2-ene 2,3-reductase: RMN56_09020.
* dTDP-6-deoxy-beta-L-talose <=> dTDP-L-rhamnose (R10279, EC 5.1.3.25). Catalysed by dTDP-L-rhamnose 4-epimerase: RMN56_32405.
